Polyamine metabolism > cadaverine biosynthesis
Oryza brachyantha, MapMan bin assignment (PLAZA 5.0)

Identifier: 8.3
Parent bin: Polyamine metabolism
Child terms with annotated genes: Polyamine metabolism > cadaverine biosynthesis > lysine decarboxylase (1)

Polyamine metabolism > cadaverine biosynthesis > lysine decarboxylase (1):
- OB03G47840
